Integrin signaling - Fusarium oxysporum
KEGG pathway fox04518
Organism: Fusarium oxysporum (Eukaryotes > Fungi > Ascomycetes > Sordariomycetes)
Genes are placed on KEGG's reference pathway by orthology. The organism may not use every step.

Genes
- FOXG_01575: CMGC/GSK protein kinase [K03083; EC 2.7.11.26]
- FOXG_03575: Ras-like C3 botulinum toxin substrate 1 [K04392]
- FOXG_09453: cell division control protein 42 [K04393]
- FOXG_18412: FKBP12-rapamycin complex-associated protein [K07203; EC 2.7.11.1]
